Organism: Occultella aeris. Proteins placed by automatic annotation (unreviewed entries).

Sub-pathway: menaquinol from 1,4-dihydroxy-2-naphthoate
Step 1 of 2: 1,4-dihydroxy-2-naphthoate polyprenyltransferase (EC 2.5.1.74). Genes: menA (HALOF300_02750, A0A7M4DKT5)
  an all-trans-polyprenyl diphosphate + 1,4-dihydroxy-2-naphthoate + H(+) = a 2-demethylmenaquinol + CO2 + diphosphate [RHEA:26478]
Step 2 of 2: demethylmenaquinone methyltransferase (EC 2.1.1.163). Genes: ubiE_2 (HALOF300_02761, A0A7M4DKU6)
  a 2-demethylmenaquinol + S-adenosyl-L-methionine = a menaquinol + S-adenosyl-L-homocysteine + H(+) [RHEA:42640]

Not placed at a step:
Member: o-succinylbenzoate synthase (EC 4.2.1.113). Genes: ykfB_2 (HALOF300_02757, A0A7M4DKU2)
  (1R,6R)-6-hydroxy-2-succinyl-cyclohexa-2,4-diene-1-carboxylate = 2-succinylbenzoate + H2O [RHEA:10196]
Member: 2-succinyl-5-enolpyruvyl-6-hydroxy-3-cyclohexene-1-carboxylic-acid synthase (EC 2.2.1.9). Genes: menD (HALOF300_02758, A0A7M4DKU3)
  isochorismate + 2-oxoglutarate + H(+) = 5-enolpyruvoyl-6-hydroxy-2-succinyl-cyclohex-3-ene-1-carboxylate + CO2 [RHEA:25593]
Member: 1,4-dihydroxy-2-naphthoyl-CoA synthase (EC 4.1.3.36). Genes: menB (HALOF300_02756, A0A7M4DKU1)
  2-succinylbenzoyl-CoA + H(+) = 1,4-dihydroxy-2-naphthoyl-CoA + H2O [RHEA:26562]

Pathway: menaquinone biosynthesis (quinol/quinone metabolism) in Occultella aeris.
